Transport, Inner Membrane in Herbaspirillum autotrophicum IAM 14942 (part 1 of 2)
Subsystem of EMBL GEMs Herbaspirillum autotrophicum IAM 14942, a genome-scale metabolic model of Herbaspirillum autotrophicum IAM 14942. It holds 186 reactions and 153 genes.
The model file names no subsystems; reactions are grouped by the subsystem or pathway that their identifiers have in BiGG, VMH, KEGG or MetaCyc, so a group may be only a fragment of its pathway.

1. 2-Acyl-sn-glycero-3-phosphatidate (n-C12:0) transporter via facilitated diffusion (periplasm)
   2-dodecanoyl-sn-glycerol 3-phosphate [periplasm] -> 2-dodecanoyl-sn-glycerol 3-phosphate [cytosol]
   Genes: WP_050462745.1

2. 2-Acyl-sn-glycero-3-phosphatidate (n-C14:0) transporter via facilitated diffusion (periplasm)
   2-tetradecanoyl-sn-glycerol 3-phosphate [periplasm] -> 2-tetradecanoyl-sn-glycerol 3-phosphate [cytosol]
   Genes: WP_050462745.1

3. 2-Acyl-sn-glycero-3-phosphatidate (n-C14:1) transporter via facilitated diffusion (periplasm)
   2-tetradec-7-enoyl-sn-glycerol 3-phosphate [periplasm] -> 2-tetradec-7-enoyl-sn-glycerol 3-phosphate [cytosol]
   Genes: WP_050462745.1

4. 2-Acyl-sn-glycero-3-phosphatidate (n-C16:0) transporter via facilitated diffusion (periplasm)
   2-hexadecanoyl-sn-glycerol 3-phosphate [periplasm] -> 2-hexadecanoyl-sn-glycerol 3-phosphate [cytosol]
   Genes: WP_050462745.1

5. 2-Acyl-sn-glycero-3-phosphatidate (n-C16:1) transporter via facilitated diffusion (periplasm)
   2-hexadec-9-enoyl-sn-glycerol 3-phosphate [periplasm] -> 2-hexadec-9-enoyl-sn-glycerol 3-phosphate [cytosol]
   Genes: WP_050462745.1

6. 2-Acyl-sn-glycero-3-phosphatidate (n-C18:0) transporter via facilitated diffusion (periplasm)
   2-octadecanoyl-sn-glycerol 3-phosphate [periplasm] -> 2-octadecanoyl-sn-glycerol 3-phosphate [cytosol]
   Genes: WP_050462745.1

7. 2-Acyl-sn-glycero-3-phosphatidate (n-C18:1) transporter via facilitated diffusion (periplasm)
   2-octadec-11-enoyl-sn-glycerol 3-phosphate [periplasm] -> 2-octadec-11-enoyl-sn-glycerol 3-phosphate [cytosol]
   Genes: WP_050462745.1

8. 2-Acyl-sn-glycero-3-phosphoethanolamine (n-C12:0) transporter via facilitated diffusion (periplasm)
   2-Acyl-sn-glycero-3-phosphoethanolamine (n-C12:0) [periplasm] -> 2-Acyl-sn-glycero-3-phosphoethanolamine (n-C12:0) [cytosol]
   Genes: WP_050462745.1

9. 2-Acyl-sn-glycero-3-phosphoethanolamine (n-C14:0) transporter via facilitated diffusion (periplasm)
   2-Acyl-sn-glycero-3-phosphoethanolamine (n-C14:0) [periplasm] -> 2-Acyl-sn-glycero-3-phosphoethanolamine (n-C14:0) [cytosol]
   Genes: WP_050462745.1

10. 2-Acyl-sn-glycero-3-phosphoethanolamine (n-C14:1) transporter via facilitated diffusion (periplasm)
   2-Acyl-sn-glycero-3-phosphoethanolamine (n-C14:1) [periplasm] -> 2-Acyl-sn-glycero-3-phosphoethanolamine (n-C14:1) [cytosol]
   Genes: WP_050462745.1

11. 2-Acyl-sn-glycero-3-phosphoethanolamine (n-C16:0) transporter via facilitated diffusion (periplasm)
   2-Acyl-sn-glycero-3-phosphoethanolamine (n-C16:0) [periplasm] -> 2-Acyl-sn-glycero-3-phosphoethanolamine (n-C16:0) [cytosol]
   Genes: WP_050462745.1

12. 2-Acyl-sn-glycero-3-phosphoethanolamine (n-C16:1) transporter via facilitated diffusion (periplasm)
   2-Acyl-sn-glycero-3-phosphoethanolamine (n-C16:1) [periplasm] -> 2-Acyl-sn-glycero-3-phosphoethanolamine (n-C16:1) [cytosol]
   Genes: WP_050462745.1

13. 2-Acyl-sn-glycero-3-phosphoethanolamine (n-C18:0) transporter via facilitated diffusion (periplasm)
   2-Acyl-sn-glycero-3-phosphoethanolamine (n-C18:0) [periplasm] -> 2-Acyl-sn-glycero-3-phosphoethanolamine (n-C18:0) [cytosol]
   Genes: WP_050462745.1

14. 2-Acyl-sn-glycero-3-phosphoethanolamine (n-C18:1) transporter via facilitated diffusion (periplasm)
   2-Acyl-sn-glycero-3-phosphoethanolamine (n-C18:1) [periplasm] -> 2-Acyl-sn-glycero-3-phosphoethanolamine (n-C18:1) [cytosol]
   Genes: WP_050462745.1

15. 2-Acyl-sn-glycero-3-phosphoglycerol (n-C12:0) transporter via facilitated diffusion (periplasm)
   2-Acyl-sn-glycero-3-phosphoglycerol (n-C12:0) [periplasm] -> 2-Acyl-sn-glycero-3-phosphoglycerol (n-C12:0) [cytosol]
   Genes: WP_050462745.1

16. 2-Acyl-sn-glycero-3-phosphoglycerol (n-C14:0) transporter via facilitated diffusion (periplasm)
   2-Acyl-sn-glycero-3-phosphoglycerol (n-C14:0) [periplasm] -> 2-Acyl-sn-glycero-3-phosphoglycerol (n-C14:0) [cytosol]
   Genes: WP_050462745.1

17. 2-Acyl-sn-glycero-3-phosphoglycerol (n-C14:1) transporter via facilitated diffusion (periplasm)
   2-Acyl-sn-glycero-3-phosphoglycerol (n-C14:1) [periplasm] -> 2-Acyl-sn-glycero-3-phosphoglycerol (n-C14:1) [cytosol]
   Genes: WP_050462745.1

18. 2-Acyl-sn-glycero-3-phosphoglycerol (n-C16:0) transporter via facilitated diffusion (periplasm)
   2-Acyl-sn-glycero-3-phosphoglycerol (n-C16:0) [periplasm] -> 2-Acyl-sn-glycero-3-phosphoglycerol (n-C16:0) [cytosol]
   Genes: WP_050462745.1

19. 2-Acyl-sn-glycero-3-phosphoglycerol (n-C16:1) transporter via facilitated diffusion (periplasm)
   2-Acyl-sn-glycero-3-phosphoglycerol (n-C16:1) [periplasm] -> 2-Acyl-sn-glycero-3-phosphoglycerol (n-C16:1) [cytosol]
   Genes: WP_050462745.1

20. 2-Acyl-sn-glycero-3-phosphoglycerol (n-C18:0) transporter via facilitated diffusion (periplasm)
   2-Acyl-sn-glycero-3-phosphoglycerol (n-C18:0) [periplasm] -> 2-Acyl-sn-glycero-3-phosphoglycerol (n-C18:0) [cytosol]
   Genes: WP_050462745.1

21. 2-Acyl-sn-glycero-3-phosphoglycerol (n-C18:1) transporter via facilitated diffusion (periplasm)
   2-Acyl-sn-glycero-3-phosphoglycerol (n-C18:1) [periplasm] -> 2-Acyl-sn-glycero-3-phosphoglycerol (n-C18:1) [cytosol]
   Genes: WP_050462745.1

22. 2DHGLCNkt tpp
   H+ [periplasm] + 2-Dehydro-D-gluconate [periplasm] -> H+ [cytosol] + 2-Dehydro-D-gluconate [cytosol]
   Genes: WP_083438922.1

23. 3,4DHBZ1t LPAREN pp RPAREN
   H+ [periplasm] + 3,4-Dihydroxybenzoate [periplasm] <-> H+ [cytosol] + 3,4-Dihydroxybenzoate [cytosol]
   Genes: WP_050464717.1

24. 3OXOADPt LPAREN pp RPAREN
   H+ [periplasm] + 3-Oxoadipate [periplasm] <-> H+ [cytosol] + 3-Oxoadipate [cytosol]
   Genes: WP_050465020.1

25. 4 hydroxyphenylacetate transport in via proton symport periplasm
   H+ [periplasm] + 4-Hydroxyphenylacetate [periplasm] -> H+ [cytosol] + 4-Hydroxyphenylacetate [cytosol]
   Genes: WP_050460765.1 or WP_050461877.1 or WP_050461999.1 or WP_050462357.1 or WP_050465342.1 or WP_083438885.1

26. Acetate reversible transport via proton symport (periplasm)
   Acetate [periplasm] + H+ [periplasm] <-> Acetate [cytosol] + H+ [cytosol]
   Genes: WP_050461787.1 or WP_050462578.1

27. Na+/Acetate symport (periplasm)
   Acetate [periplasm] + Sodium [periplasm] <-> Acetate [cytosol] + Sodium [cytosol]
   Genes: WP_050461787.1 or WP_050462864.1

28. Adenine transport via proton symport (reversible) (periplasm)
   Adenine [periplasm] + H+ [periplasm] <-> Adenine [cytosol] + H+ [cytosol]
   Genes: WP_050463023.1

29. 2-oxoglutarate reversible transport via symport (periplasm)
   2-Oxoglutarate [periplasm] + H+ [periplasm] <-> 2-Oxoglutarate [cytosol] + H+ [cytosol]
   Genes: WP_050460801.1 or WP_050465020.1

30. L-alanine transport via ABC system (periplasm)
   ATP [cytosol] + H2O [cytosol] + L-Alanine [periplasm] -> ADP [cytosol] + L-Alanine [cytosol] + H+ [cytosol] + Phosphate [cytosol]
   Genes: (WP_050462607.1 and WP_050462654.1 and WP_050462655.1 and WP_050462656.1 and WP_050462657.1) or (WP_050462654.1 and WP_050462655.1 and WP_050462656.1 and WP_050462657.1 and WP_050462658.1) or (WP_050462654.1 and WP_050462655.1 and WP_050462656.1 and WP_050462657.1 and WP_050465654.1) or (WP_050462654.1 and WP_050462655.1 and WP_050462656.1 and WP_050462658.1 and WP_050464765.1)

31. D-alanyl-D-alanine (DalaDala) transport via ABC system (periplasm)
   ATP [cytosol] + H2O [cytosol] + D-Alanyl-D-alanine [periplasm] -> ADP [cytosol] + D-Alanyl-D-alanine [cytosol] + H+ [cytosol] + Phosphate [cytosol]
   Genes: (WP_050460703.1 and WP_050460888.1 and WP_050460889.1 and WP_050460890.1 and WP_050464931.1) or (WP_050460703.1 and WP_050460890.1 and WP_050464257.1 and WP_050464931.1 and WP_050464932.1) or (WP_050460890.1 and WP_050461051.1 and WP_050464259.1 and WP_050464382.1 and WP_050464931.1)

32. Allantoin transport in via proton symport (periplasm)
   Allantoin [periplasm] + H+ [periplasm] <-> Allantoin [cytosol] + H+ [cytosol]
   Genes: WP_083439171.1

33. L-arginine transport via ABC system (periplasm), EC 3.6.3.21
   ATP [cytosol] + H2O [cytosol] + L-Arginine [periplasm] -> ADP [cytosol] + L-Arginine [cytosol] + H+ [cytosol] + Phosphate [cytosol]
   Genes: WP_050464150.1 and WP_050464589.1

34. L-asparagine reversible transport via proton symport (periplasm)
   L-Asparagine [periplasm] + H+ [periplasm] <-> L-Asparagine [cytosol] + H+ [cytosol]

35. Arsenite transporter via sodium antiport (periplasm)
   Arsenite [cytosol] + Sodium [periplasm] -> Sodium [cytosol] + Arsenite [periplasm]
   Genes: WP_050461409.1

36. L-aspartate transport via ABC system (periplasm), EC 3.6.3.21
   ATP [cytosol] + H2O [cytosol] + L-Aspartate [periplasm] -> ADP [cytosol] + L-Aspartate [cytosol] + H+ [cytosol] + Phosphate [cytosol]
   Genes: (WP_050461013.1 and WP_050461014.1 and WP_050464948.1 and WP_083438814.1) or (WP_050464945.1 and WP_050464946.1 and WP_050464947.1 and WP_050464948.1)

37. Aspartate transport via proton symport (2 H) (periplasm)
   L-Aspartate [periplasm] + 2 H+ [periplasm] -> L-Aspartate [cytosol] + 2 H+ [cytosol]
   Genes: WP_050462578.1

38. Butanesulfonate transport via ABC system (periplasm)
   ATP [cytosol] + H2O [cytosol] + Butanesulfonate [periplasm] -> ADP [cytosol] + Butanesulfonate [cytosol] + H+ [cytosol] + Phosphate [cytosol]
   Genes: (WP_050461488.1 and WP_050463088.1 and WP_050464581.1) or (WP_050461490.1 and WP_050462685.1 and WP_050462686.1) or (WP_050461673.1 and WP_050462231.1 and WP_083439141.1) or (WP_050461673.1 and WP_050465831.1 and WP_083439141.1) or (WP_050462685.1 and WP_050462686.1 and WP_050462687.1) or (WP_050463087.1 and WP_050463472.1 and WP_050465052.1)

39. Butyrate transport via proton symport, reversible (periplasm)
   Butyrate (n-C4:0) [periplasm] + H+ [periplasm] <-> Butyrate (n-C4:0) [cytosol] + H+ [cytosol]
   Genes: WP_050461787.1

40. Butyrate transport via sodium symport (periplasm)
   Butyrate (n-C4:0) [periplasm] + Sodium [periplasm] -> Butyrate (n-C4:0) [cytosol] + Sodium [cytosol]
   Genes: WP_050461787.1

41. Benzoate transport in via proton symport (periplasm)
   H+ [periplasm] + Benzoate [periplasm] -> H+ [cytosol] + Benzoate [cytosol]
   Genes: WP_050462578.1

42. Catechol transport via diffusion   periplasm
   Catechol [periplasm] <-> Catechol [cytosol]

43. L-Cysteinylglycine (Cys-Gly) transport via ABC system (periplasm)
   ATP [cytosol] + H2O [cytosol] + Cys-Gly [periplasm] -> ADP [cytosol] + Cys-Gly [cytosol] + H+ [cytosol] + Phosphate [cytosol]
   Genes: (WP_050460703.1 and WP_050460888.1 and WP_050460889.1 and WP_050460890.1 and WP_050464931.1) or (WP_050460703.1 and WP_050460890.1 and WP_050464257.1 and WP_050464931.1 and WP_050464932.1) or (WP_050460890.1 and WP_050461051.1 and WP_050464259.1 and WP_050464382.1 and WP_050464931.1)

44. Choline transport via ABC system (periplasm)
   ATP [cytosol] + H2O [cytosol] + Choline [periplasm] -> ADP [cytosol] + Choline [cytosol] + H+ [cytosol] + Phosphate [cytosol]
   Genes: (WP_050462633.1 and WP_050462634.1 and WP_050462635.1) or (WP_050462633.1 and WP_050462635.1 and WP_050462636.1)

45. CO2 transporter via diffusion (periplasm)
   CO2 [periplasm] <-> CO2 [cytosol]
   Genes: none (spontaneous)

46. Conyferyl alcohol transport via diffusion   periplasm
   Coniferol [periplasm] <-> Coniferol [cytosol]

47. L-carnitine transport via ABC system (periplasm)
   ATP [cytosol] + H2O [cytosol] + L-Carnitine [periplasm] -> ADP [cytosol] + L-Carnitine [cytosol] + H+ [cytosol] + Phosphate [cytosol]
   Genes: (WP_050462633.1 and WP_050462634.1 and WP_050462635.1) or (WP_050462633.1 and WP_050462635.1 and WP_050462636.1)

48. L-carnitine outward transport (H+ antiport)
   L-Carnitine [periplasm] + H+ [periplasm] <-> L-Carnitine [cytosol] + H+ [cytosol]
   Genes: WP_050464487.1

49. D-carnitine outward transport (H+ antiport)
   D-Carnitine [periplasm] + H+ [periplasm] <-> D-Carnitine [cytosol] + H+ [cytosol]
   Genes: WP_050464487.1

50. D-alanine transport in via proton symport (periplasm)
   D-Alanine [periplasm] + H+ [periplasm] -> D-Alanine [cytosol] + H+ [cytosol]

51. Ethanesulfonate transport via ABC system (periplasm)
   ATP [cytosol] + H2O [cytosol] + Ethanesulfonate [periplasm] -> ADP [cytosol] + Ethanesulfonate [cytosol] + H+ [cytosol] + Phosphate [cytosol]
   Genes: (WP_050461488.1 and WP_050463088.1 and WP_050464581.1) or (WP_050461490.1 and WP_050462685.1 and WP_050462686.1) or (WP_050462685.1 and WP_050462686.1 and WP_050462687.1) or (WP_050462685.1 and WP_050462686.1 and WP_050462688.1) or (WP_050463087.1 and WP_050463472.1 and WP_050465052.1) or (WP_050464303.1 and WP_050464304.1 and WP_083439141.1)

52. Ethanol reversible transport via diffusion (periplasm)
   Ethanol [periplasm] <-> Ethanol [cytosol]
   Genes: none (spontaneous)

53. Iron (III) transport via ABC system (GTP) (periplasm)
   GTP [cytosol] + H2O [cytosol] + Fe3+ [periplasm] -> Fe3+ [cytosol] + GDP [cytosol] + H+ [cytosol] + Phosphate [cytosol]
   Genes: WP_050465463.1

54. Enterochelin transport2 via ABC system periplasm
   ATP [cytosol] + Enterochelin [cytosol] + H2O [cytosol] -> ADP [cytosol] + H+ [cytosol] + Phosphate [cytosol] + Enterochelin [periplasm]
   Genes: WP_050462104.1

55. Fumarate transport via proton symport (2 H) (periplasm)
   Fumarate [periplasm] + 2 H+ [periplasm] -> Fumarate [cytosol] + 2 H+ [cytosol]
   Genes: WP_050462578.1

56. Sn-glycerol-3-phosphocholine transport via ABC system (periplasm)
   ATP [cytosol] + H2O [cytosol] + Sn-Glycero-3-phosphocholine [periplasm] -> ADP [cytosol] + Sn-Glycero-3-phosphocholine [cytosol] + H+ [cytosol] + Phosphate [cytosol]
   Genes: WP_050461401.1 and WP_050461402.1 and WP_050461403.1 and WP_050461404.1

57. Sn-glycerol-3-phosphoethanolamine transport via ABC system (periplasm)
   ATP [cytosol] + H2O [cytosol] + Sn-Glycero-3-phosphoethanolamine [periplasm] -> ADP [cytosol] + Sn-Glycero-3-phosphoethanolamine [cytosol] + H+ [cytosol] + Phosphate [cytosol]
   Genes: WP_050461401.1 and WP_050461402.1 and WP_050461403.1 and WP_050461404.1

58. Sn-glycerol-3-phosphoglycerol transport via ABC system (periplasm)
   ATP [cytosol] + H2O [cytosol] + Glycerophosphoglycerol [periplasm] -> ADP [cytosol] + Glycerophosphoglycerol [cytosol] + H+ [cytosol] + Phosphate [cytosol]
   Genes: WP_050461401.1 and WP_050461402.1 and WP_050461403.1 and WP_050461404.1

59. Sn-glycerol-3-phosphoethanolamine transport via ABC system (periplasm)
   ATP [cytosol] + H2O [cytosol] + Sn-Glycero-3-phospho-1-inositol [periplasm] -> ADP [cytosol] + Sn-Glycero-3-phospho-1-inositol [cytosol] + H+ [cytosol] + Phosphate [cytosol]
   Genes: WP_050461401.1 and WP_050461402.1 and WP_050461403.1 and WP_050461404.1

60. Sn-glycerol-3-phosphoserine transport via ABC system (periplasm)
   ATP [cytosol] + H2O [cytosol] + Glycerophosphoserine [periplasm] -> ADP [cytosol] + Glycerophosphoserine [cytosol] + H+ [cytosol] + Phosphate [cytosol]
   Genes: WP_050461401.1 and WP_050461402.1 and WP_050461403.1 and WP_050461404.1

61. L-galactonate transport via proton symport (periplasm)
   L-Galactonate [periplasm] + H+ [periplasm] -> L-Galactonate [cytosol] + H+ [cytosol]
   Genes: WP_083438885.1

62. D-galactarte transport via proton symport, reversible (periplasm)
   D-Galactarate [periplasm] + H+ [periplasm] <-> D-Galactarate [cytosol] + H+ [cytosol]
   Genes: WP_050464191.1

63. D-galacturonate transport via proton symport, reversible (periplasm)
   D-Galacturonate [periplasm] + H+ [periplasm] <-> D-Galacturonate [cytosol] + H+ [cytosol]
   Genes: WP_050460668.1 or WP_083438770.1

64. D-gluconate transport via proton symport, reversible (periplasm)
   D-Gluconate [periplasm] + H+ [periplasm] <-> D-Gluconate [cytosol] + H+ [cytosol]
   Genes: WP_050464461.1

65. D-glucuronate transport via proton symport, reversible (periplasm)
   D-Glucuronate [periplasm] + H+ [periplasm] <-> D-Glucuronate [cytosol] + H+ [cytosol]
   Genes: WP_050460668.1 or WP_083438770.1

66. L-glutamine transport via ABC system (periplasm), EC 3.6.3.21
   ATP [cytosol] + H2O [cytosol] + L-Glutamine [periplasm] -> ADP [cytosol] + L-Glutamine [cytosol] + H+ [cytosol] + Phosphate [cytosol]
   Genes: (WP_050464150.1 and WP_050464589.1) or (WP_050464149.1 and WP_050464150.1 and WP_050464151.1) or (WP_050464149.1 and WP_050464151.1 and WP_050464345.1)

67. L-glutamate transport via ABC system (periplasm), EC 3.6.3.21
   ATP [cytosol] + H2O [cytosol] + L-Glutamate [periplasm] -> ADP [cytosol] + L-Glutamate [cytosol] + H+ [cytosol] + Phosphate [cytosol]
   Genes: (WP_050461013.1 and WP_050461014.1 and WP_050464948.1 and WP_083438814.1) or (WP_050464945.1 and WP_050464946.1 and WP_050464947.1 and WP_050464948.1)

68. Glycine betaine transport via ABC system (periplasm)
   ATP [cytosol] + H2O [cytosol] + Glycine betaine [periplasm] -> ADP [cytosol] + Glycine betaine [cytosol] + H+ [cytosol] + Phosphate [cytosol]
   Genes: (WP_050462633.1 and WP_050462634.1 and WP_050462635.1) or (WP_050462633.1 and WP_050462635.1 and WP_050462636.1)

69. Glycine betaine transport via proton symport (periplasm)
   Glycine betaine [periplasm] + H+ [periplasm] -> Glycine betaine [cytosol] + H+ [cytosol]
   Genes: WP_050464487.1

70. Sn-Glycerol 2-phosphate transport via ABC system (periplasm)
   ATP [cytosol] + H2O [cytosol] + Glycerol 2-phosphate [periplasm] -> ADP [cytosol] + Glycerol 2-phosphate [cytosol] + H+ [cytosol] + Phosphate [cytosol]
   Genes: WP_050461401.1 and WP_050461402.1 and WP_050461403.1 and WP_050461404.1

71. Sn-Glycerol 3-phosphate transport via ABC system (periplasm), EC 3.6.3.20
   ATP [cytosol] + H2O [cytosol] + Glycerol 3-phosphate [periplasm] -> ADP [cytosol] + Glycerol 3-phosphate [cytosol] + H+ [cytosol] + Phosphate [cytosol]
   Genes: WP_050461401.1 and WP_050461402.1 and WP_050461403.1 and WP_050461404.1

72. Glycolate transport via proton symport, reversible (periplasm)
   Glycolate [periplasm] + H+ [periplasm] <-> Glycolate [cytosol] + H+ [cytosol]

73. Glycolate transport via sodium symport (periplasm)
   Glycolate [periplasm] + Sodium [periplasm] -> Glycolate [cytosol] + Sodium [cytosol]
   Genes: WP_050462864.1

74. Glycerol transport via channel (periplasm)
   Glycerol [cytosol] <-> Glycerol [periplasm]
   Genes: none (spontaneous)

75. Guanine transport in via proton symport (periplasm)
   Guanine [periplasm] + H+ [periplasm] -> Guanine [cytosol] + H+ [cytosol]

76. H2O transport via diffusion (periplasm)
   H2O [periplasm] <-> H2O [cytosol]
   Genes: WP_050461197.1 (can also be spontaneous)

77. Hydrogen transport diffusion (periplasm)
   H2 [periplasm] <-> H2 [cytosol]
   Genes: none (spontaneous)

78. 3-hydroxycinnamic acid transport via proton symport, reversible (periplasm)
   3-hydroxycinnamic acid [periplasm] + H+ [periplasm] <-> 3-hydroxycinnamic acid [cytosol] + H+ [cytosol]
   Genes: WP_050465508.1 or WP_083439143.1

79. Hexanoate transport via proton symport, reversible (periplasm)
   H+ [periplasm] + Hexanoate (n-C6:0) [periplasm] <-> H+ [cytosol] + Hexanoate (n-C6:0) [cytosol]

80. L-histidine transport via ABC system (periplasm), EC 3.6.3.21
   ATP [cytosol] + H2O [cytosol] + L-Histidine [periplasm] -> ADP [cytosol] + H+ [cytosol] + L-Histidine [cytosol] + Phosphate [cytosol]
   Genes: WP_050464150.1 and WP_050464589.1

81. L-histidine reversible transport via proton symport (periplasm)
   H+ [periplasm] + L-Histidine [periplasm] <-> H+ [cytosol] + L-Histidine [cytosol]
   Genes: WP_050461858.1

82. ICITt kt
   H+ [periplasm] + Isocitrate [periplasm] <-> H+ [cytosol] + Isocitrate [cytosol]
   Genes: WP_050462415.1

83. L-isoleucine transport via ABC system (periplasm)
   ATP [cytosol] + H2O [cytosol] + L-Isoleucine [periplasm] -> ADP [cytosol] + H+ [cytosol] + L-Isoleucine [cytosol] + Phosphate [cytosol]
   Genes: (WP_050460735.1 and WP_050461645.1 and WP_050461646.1 and WP_050464439.1 and WP_050465654.1) or (WP_050461952.1 and WP_050461953.1 and WP_050461954.1 and WP_050462974.1 and WP_050465262.1) or (WP_050462607.1 and WP_050462654.1 and WP_050462655.1 and WP_050462656.1 and WP_050462657.1) or (WP_050462654.1 and WP_050462655.1 and WP_050462656.1 and WP_050462657.1 and WP_050462658.1) or (WP_050462654.1 and WP_050462655.1 and WP_050462656.1 and WP_050462657.1 and WP_050465654.1) or (WP_050462654.1 and WP_050462655.1 and WP_050462656.1 and WP_050462658.1 and WP_050464765.1) or (WP_050462655.1 and WP_050462656.1 and WP_050462657.1 and WP_050462658.1 and WP_050464439.1)

84. Isethionate transport via ABC system (periplasm)
   ATP [cytosol] + H2O [cytosol] + Isethionic acid [periplasm] -> ADP [cytosol] + H+ [cytosol] + Isethionic acid [cytosol] + Phosphate [cytosol]
   Genes: (WP_050461488.1 and WP_050463088.1 and WP_050464581.1) or (WP_050461490.1 and WP_050462685.1 and WP_050462686.1) or (WP_050461673.1 and WP_050462231.1 and WP_083439141.1) or (WP_050461673.1 and WP_050465831.1 and WP_083439141.1) or (WP_050462685.1 and WP_050462686.1 and WP_050462687.1) or (WP_050462685.1 and WP_050462686.1 and WP_050462688.1) or (WP_050463087.1 and WP_050463472.1 and WP_050465052.1) or (WP_050464303.1 and WP_050464304.1 and WP_083439141.1)

85. KDO(2)-lipid IV A transport via ABC system (periplasm)
   ATP [cytosol] + H2O [cytosol] + KDO(2)-lipid IV(A) [cytosol] -> ADP [cytosol] + H+ [cytosol] + Phosphate [cytosol] + KDO(2)-lipid IV(A) [periplasm]
   Genes: WP_050462723.1 or WP_050463520.1

86. L-cysteate transport via ABC system (periplasm)
   ATP [cytosol] + H2O [cytosol] + L-Cysteate [periplasm] -> ADP [cytosol] + H+ [cytosol] + Phosphate [cytosol] + L-Cysteate [cytosol]
   Genes: (WP_050461488.1 and WP_050463088.1 and WP_050464581.1) or (WP_050463087.1 and WP_050463472.1 and WP_050465052.1)

87. L-leucine transport via ABC system (periplasm)
   ATP [cytosol] + H2O [cytosol] + L-Leucine [periplasm] -> ADP [cytosol] + H+ [cytosol] + L-Leucine [cytosol] + Phosphate [cytosol]
   Genes: (WP_050462654.1 and WP_050462655.1 and WP_050462656.1 and WP_050462657.1) or (WP_050460735.1 and WP_050461645.1 and WP_050461646.1 and WP_050464439.1 and WP_050465654.1) or (WP_050461952.1 and WP_050461953.1 and WP_050461954.1 and WP_050462974.1 and WP_050465262.1) or (WP_050462607.1 and WP_050462654.1 and WP_050462655.1 and WP_050462656.1 and WP_050462657.1) or (WP_050462654.1 and WP_050462655.1 and WP_050462656.1 and WP_050462657.1 and WP_050462658.1) or (WP_050462654.1 and WP_050462655.1 and WP_050462656.1 and WP_050462657.1 and WP_050465654.1) or (WP_050462654.1 and WP_050462655.1 and WP_050462656.1 and WP_050462658.1 and WP_050464765.1) or (WP_050462654.1 and WP_050462655.1 and WP_050462656.1 and WP_050464765.1 and WP_050465654.1) or (WP_050462655.1 and WP_050462656.1 and WP_050462657.1 and WP_050462658.1 and WP_050464439.1)

88. D-Malate transport via proton symport (2 H) (periplasm)
   2 H+ [periplasm] + D-Malate [periplasm] -> 2 H+ [cytosol] + D-Malate [cytosol]
   Genes: WP_050462578.1

89. Methanol reversible transport via diffusion (periplasm)
   Methanol [periplasm] <-> Methanol [cytosol]
   Genes: none (spontaneous)

90. Methanesulfonate transport via ABC system (periplasm)
   ATP [cytosol] + H2O [cytosol] + Methanesulfonate [periplasm] -> ADP [cytosol] + H+ [cytosol] + Methanesulfonate [cytosol] + Phosphate [cytosol]
   Genes: (WP_050461488.1 and WP_050463088.1 and WP_050464581.1) or (WP_050461490.1 and WP_050462685.1 and WP_050462686.1) or (WP_050462685.1 and WP_050462686.1 and WP_050462687.1) or (WP_050462685.1 and WP_050462686.1 and WP_050462688.1) or (WP_050463087.1 and WP_050463472.1 and WP_050465052.1) or (WP_050464303.1 and WP_050464304.1 and WP_083439141.1)

91. Nitrate transport via ABC system (periplasm), EC 3.6.3.26
   ATP [cytosol] + H2O [cytosol] + Nitrate [periplasm] -> ADP [cytosol] + H+ [cytosol] + Nitrate [cytosol] + Phosphate [cytosol]
   Genes: WP_050463857.1 and WP_050463859.1

92. Oxaloacetate transport via proton symport 2 H  periplasm
   2 H+ [periplasm] + Oxaloacetate [periplasm] -> 2 H+ [cytosol] + Oxaloacetate [cytosol]
   Genes: WP_050462578.1 or WP_083439088.1

93. Orotate transport via proton symport (2 H) (periplasm)
   2 H+ [periplasm] + Orotate [periplasm] -> 2 H+ [cytosol] + Orotate [cytosol]
   Genes: WP_050462578.1

94. Oxalate:Formate antiporter (periplasm)
   Formate [cytosol] + Oxalate [periplasm] <-> Oxalate [cytosol] + Formate [periplasm]

95. Phosphatidate transport via ABC system (n-C12:0, periplasm)
   ATP [cytosol] + H2O [cytosol] + 1,2-didodecanoyl-sn-glycerol 3-phosphate [cytosol] -> ADP [cytosol] + H+ [cytosol] + Phosphate [cytosol] + 1,2-didodecanoyl-sn-glycerol 3-phosphate [periplasm]
   Genes: WP_050462723.1 or WP_050463520.1